L-histidine biosynthesis in Modestobacter versicolor

Class: Amino-acid biosynthesis. Proteins placed by automatic annotation (unreviewed entries).

Sub-pathway: L-histidine from 5-phospho-alpha-D-ribose 1-diphosphate
Step 1 of 9: ATP phosphoribosyltransferase (EC 2.4.2.17). Genes: hisG (DMO24_19860, A0A323V8E4)
  1-(5-phospho-beta-D-ribosyl)-ATP + diphosphate = 5-phospho-alpha-D-ribose 1-diphosphate + ATP [RHEA:18473]
Step 2 of 9: phosphoribosyl-ATP diphosphatase (EC 3.6.1.31). Genes: DMO24_19865 (A0A323V453)
  1-(5-phospho-beta-D-ribosyl)-ATP + H2O = 1-(5-phospho-beta-D-ribosyl)-5'-AMP + diphosphate + H(+) [RHEA:22828]
Step 3 of 9: phosphoribosyl-AMP cyclohydrolase (EC 3.5.4.19); phosphoribosyl-ATP diphosphatase (EC 3.6.1.31). Genes: hisI (DMO24_21830, A0A323V3B2)
  1-(5-phospho-beta-D-ribosyl)-5'-AMP + H2O = 1-(5-phospho-beta-D-ribosyl)-5-[(5-phospho-beta-D-ribosylamino)methylideneamino]imidazole-4-carboxamide [RHEA:20049]
  1-(5-phospho-beta-D-ribosyl)-ATP + H2O = 1-(5-phospho-beta-D-ribosyl)-5'-AMP + diphosphate + H(+) [RHEA:22828]
Step 4 of 9: 1-(5-phosphoribosyl)-5-[(5-phosphoribosylamino)methylideneamino]imidazole-4-carboxamide isomerase (EC 5.3.1.16). Genes: hisA (DMO24_07935, A0A323VAJ8)
  1-(5-phospho-beta-D-ribosyl)-5-[(5-phospho-beta-D-ribosylamino)methylideneamino]imidazole-4-carboxamide = 5-[(5-phospho-1-deoxy-D-ribulos-1-ylimino)methylamino]-1-(5-phospho-beta-D-ribosyl)imidazole-4-carboxamide [RHEA:15469]
Step 5 of 9: imidazole glycerol-phosphate synthase (EC 4.3.2.10). Genes: hisF (DMO24_07945, A0A323VAS2)
  5-[(5-phospho-1-deoxy-D-ribulos-1-ylimino)methylamino]-1-(5-phospho-beta-D-ribosyl)imidazole-4-carboxamide + L-glutamine = D-erythro-1-(imidazol-4-yl)glycerol 3-phosphate + 5-amino-1-(5-phospho-beta-D-ribosyl)imidazole-4-carboxamide + L-glutamate + H(+) [RHEA:24793]
Step 5 of 9: imidazole glycerol-phosphate synthase (EC 4.3.2.10); glutaminase (EC 3.5.1.2). Genes: hisH (DMO24_07920, A0A323VCI4)
  5-[(5-phospho-1-deoxy-D-ribulos-1-ylimino)methylamino]-1-(5-phospho-beta-D-ribosyl)imidazole-4-carboxamide + L-glutamine = D-erythro-1-(imidazol-4-yl)glycerol 3-phosphate + 5-amino-1-(5-phospho-beta-D-ribosyl)imidazole-4-carboxamide + L-glutamate + H(+) [RHEA:24793]
  L-glutamine + H2O = L-glutamate + NH4(+) [RHEA:15889]
Step 6 of 9: imidazoleglycerol-phosphate dehydratase (EC 4.2.1.19). Genes: hisB (DMO24_07895, A0A323VB26)
  D-erythro-1-(imidazol-4-yl)glycerol 3-phosphate = 3-(imidazol-4-yl)-2-oxopropyl phosphate + H2O [RHEA:11040]
Step 7 of 9: histidinol-phosphate transaminase (EC 2.6.1.9). Genes: hisC (DMO24_07890, A0A323VAR4)
  L-histidinol phosphate + 2-oxoglutarate = 3-(imidazol-4-yl)-2-oxopropyl phosphate + L-glutamate [RHEA:23744]
Step 8 of 9: histidinol-phosphatase (EC 3.1.3.15). Genes: DMO24_17135 (A0A323V5L5), hisN (DMO24_14380, A0A323V742)
  L-histidinol phosphate + H2O = L-histidinol + phosphate [RHEA:14465]
Step 9 of 9: histidinol dehydrogenase (EC 1.1.1.23). Genes: hisD (DMO24_07885, A0A323VCT8)
  L-histidinol + 2 NAD(+) + H2O = L-histidine + 2 NADH + 3 H(+) [RHEA:20641]
